One subsystem of ccrgem Chondrus 1.3, a genome-scale metabolic model of Chondrus crispus: 4 reactions and 5 genes.

1. D-tryptophan:oxygen 2,3-oxidoreductase (decyclizing)
   oxygen + L-tryptophan -> N-formylkynurenine  (cytosol)
   Genes: CHC_T00007484001_1

2. Kynurenine 3-monooxygenase
   oxygen + L-kynurenine + NADPH + H+ -> 3-hydroxy-L-kynurenine + H2O + NADP+  (cytosol)
   Genes: (CHC_T00006269001_1) or (CHC_T00004849001_1)

3. Kynureninase
   3-hydroxy-L-kynurenine + H2O -> H+ + L-alanine + 3-hydroxyanthranilate  (cytosol)
   Genes: CHC_T00002784001_1

4. 3-Hydroxyanthranilate:oxygen 3,4-oxidoreductase (decyclizing)
   oxygen + 3-hydroxyanthranilate -> aminocarboxymuconate semialdehyde + H+  (cytosol)
   Genes: CHC_T00004932001_1

Subsystem: L-tryptophan degradation to 2-amino-3-carboxymuconate semialdehyde